Amino sugar and nucleotide sugar metabolism - Clostridium asparagiforme
KEGG pathway casp00520
Organism: Clostridium asparagiforme (Prokaryotes > Bacteria > Clostridia > Enterocloster)
Projected from a reference pathway through KEGG orthologs, so not all of it need apply to this organism.
Class: Metabolism > Carbohydrate metabolism

## UDP-MurNAc biosynthesis, Fru-6P => UDP-MurNAc (module M00995, complete in this genome)
1. D-Fructose 6-phosphate => D-Glucosamine 6-phosphate. L-Glutamine + D-Fructose 6-phosphate <=> L-Glutamate + D-Glucosamine 6-phosphate (R00768, EC 2.6.1.16). Catalysed by glutamine---fructose-6-phosphate transaminase (isomerizing): glmS (NQ535_15890).
2. D-Glucosamine 6-phosphate <=> alpha-D-Glucosamine 1-phosphate. alpha-D-Glucosamine 1-phosphate <=> D-Glucosamine 6-phosphate (R02060, EC 5.4.2.10). Catalysed by phosphoglucosamine mutase: glmM (NQ535_03215).
3. alpha-D-Glucosamine 1-phosphate => N-Acetyl-alpha-D-glucosamine 1-phosphate. Acetyl-CoA + alpha-D-Glucosamine 1-phosphate <=> CoA + N-Acetyl-alpha-D-glucosamine 1-phosphate (R05332, EC 2.3.1.157). Catalysed by bifunctional UDP-N-acetylglucosamine pyrophosphorylase / glucosamine-1-phosphate N-acetyltransferase: NQ535_15370.
4. N-Acetyl-alpha-D-glucosamine 1-phosphate => UDP-N-acetyl-alpha-D-glucosamine. UTP + N-Acetyl-alpha-D-glucosamine 1-phosphate <=> Diphosphate + UDP-N-acetyl-alpha-D-glucosamine (R00416, EC 2.7.7.23). Catalysed by bifunctional UDP-N-acetylglucosamine pyrophosphorylase / glucosamine-1-phosphate N-acetyltransferase: NQ535_15370.
5. UDP-N-acetyl-alpha-D-glucosamine => UDP-N-acetyl-3-(1-carboxyvinyl)-D-glucosamine. Phosphoenolpyruvate + UDP-N-acetyl-alpha-D-glucosamine <=> UDP-N-acetyl-3-(1-carboxyvinyl)-D-glucosamine + Orthophosphate (R00660, EC 2.5.1.7). Catalysed by UDP-N-acetylglucosamine 1-carboxyvinyltransferase: NQ535_00005, murA (NQ535_11740).
6. UDP-N-acetyl-3-(1-carboxyvinyl)-D-glucosamine => UDP-N-acetylmuramate. UDP-N-acetylmuramate + NAD+ <=> UDP-N-acetyl-3-(1-carboxyvinyl)-D-glucosamine + NADH + H+ (R03191, EC 1.3.1.98). Catalysed by UDP-N-acetylmuramate dehydrogenase: murB (NQ535_12125). Alternatively: UDP-N-acetylmuramate + NADP+ <=> UDP-N-acetyl-3-(1-carboxyvinyl)-D-glucosamine + NADPH + H+ (R03192, EC 1.3.1.98). Catalysed by UDP-N-acetylmuramate dehydrogenase: murB.

## UDP-Gal biosynthesis, Gal => UDP-Gal (module M00554, complete in this genome)
1. alpha-D-Galactose => alpha-D-Galactose 1-phosphate. ATP + alpha-D-Galactose <=> ADP + alpha-D-Galactose 1-phosphate (R01092, EC 2.7.1.6). Catalysed by galactokinase: NQ535_19745.
2. alpha-D-Galactose 1-phosphate <=> UDP-alpha-D-galactose. UDP-glucose + alpha-D-Galactose 1-phosphate <=> D-Glucose 1-phosphate + UDP-alpha-D-galactose (R00955, EC 2.7.7.12). Catalysed by UDPglucose--hexose-1-phosphate uridylyltransferase: galT (NQ535_20145).

## UDP-Galf biosynthesis, UDP-Glc => UDP-Galf (module M01004, complete in this genome)
1. UDP-glucose <=> UDP-alpha-D-galactose (R00291, EC 5.1.3.2). Catalysed by UDP-glucose 4-epimerase: galE (NQ535_16510).
2. UDP-alpha-D-galactose <=> UDP-alpha-D-galactofuranose (R00505, EC 5.4.99.9). Catalysed by UDP-galactopyranose mutase: glf (NQ535_03405).

## UDP-Glc biosynthesis, Glc => UDP-Glc (module M00549, partly present)
1. alpha-D-Glucose => alpha-D-Glucose 6-phosphate. ATP + alpha-D-Glucose <=> ADP + alpha-D-Glucose 6-phosphate (R01786, EC 2.7.1.2). Catalysed by glucokinase: NQ535_19930, NQ535_02305.
2. alpha-D-Glucose 6-phosphate <=> D-Glucose 1-phosphate. D-Glucose 1-phosphate <=> alpha-D-Glucose 6-phosphate (R00959, EC 5.4.2.2). Catalysed by phosphoglucomutase: NQ535_24730, NQ535_25085.
3. D-Glucose 1-phosphate <=> UDP-glucose. Reaction R00289. No gene is listed for this step.

## Further reactions
D-Fructose 6-phosphate <=> D-Mannose 6-phosphate. D-Mannose 6-phosphate <=> D-Fructose 6-phosphate (R00772, EC 5.3.1.8). Catalysed by mannose-6-phosphate isomerase: NQ535_09580.
D-Glucosamine 6-phosphate => D-Fructose 6-phosphate. D-Glucosamine 6-phosphate + H2O <=> D-Fructose 6-phosphate + Ammonia (R00765, EC 3.5.99.6). Catalysed by glucosamine-6-phosphate deaminase: NQ535_23605, nagB (NQ535_27490), NQ535_07835.
N-Acetyl-D-mannosamine 6-phosphate <=> N-Acetyl-D-glucosamine 6-phosphate. N-Acetyl-D-glucosamine 6-phosphate <=> N-Acetyl-D-mannosamine 6-phosphate (R02087, EC 5.1.3.9). Catalysed by N-acylglucosamine-6-phosphate 2-epimerase: NQ535_25190, NQ535_06685, NQ535_07435.
N-Acetyl-D-glucosamine 6-phosphate => D-Glucosamine 6-phosphate. N-Acetyl-D-glucosamine 6-phosphate + H2O <=> D-Glucosamine 6-phosphate + Acetate (R02059, EC 3.5.1.25). Catalysed by N-acetylglucosamine-6-phosphate deacetylase: nagA (NQ535_23635), nagA (NQ535_07840), nagA (NQ535_10900).
N-Acetyl-D-glucosamine => N-Acetyl-D-glucosamine 6-phosphate. Protein N(pi)-phospho-L-histidine + N-Acetyl-D-glucosamine <=> Protein histidine + N-Acetyl-D-glucosamine 6-phosphate (R05199, EC 2.7.1.193). Catalysed by sugar PTS system EIIA component: NQ535_02235, NQ535_05690; N-acetylglucosamine PTS system EIICBA or EIICB component: NQ535_02245, nagE (NQ535_13070).
Chitobiose => N-Acetyl-D-glucosamine. Chitobiose + H2O <=> 2 N-Acetyl-D-glucosamine (R00022, EC 3.2.1.52). Catalysed by beta-N-acetylhexosaminidase: NQ535_20315.
N-Acetylmuramic acid 6-phosphate <=> N-Acetyl-D-glucosamine 6-phosphate. (R)-Lactate + N-Acetyl-D-glucosamine 6-phosphate <=> N-Acetylmuramic acid 6-phosphate + H2O (R08555, EC 4.2.1.126). Catalysed by N-acetylmuramic acid 6-phosphate etherase: murQ (NQ535_07415), murQ (NQ535_10685).
N-Acetylmuramate => N-Acetylmuramic acid 6-phosphate. N-Acetylmuramate + Protein N(pi)-phospho-L-histidine <=> N-Acetylmuramic acid 6-phosphate + Protein histidine (R08559, EC 2.7.1.192). Catalysed by sugar PTS system EIIA component: NQ535_02235, NQ535_05690.
alpha-D-Glucose 6-phosphate <=> beta-D-Fructose 6-phosphate (R02740, EC 5.3.1.9). Catalysed by glucose-6-phosphate isomerase: NQ535_01250; glucose-6-phosphate isomerase, archaeal: NQ535_11200, NQ535_08650.
alpha-D-Glucose 6-phosphate <=> D-Fructose 6-phosphate (R13199, EC 5.3.1.9). Catalysed by glucose-6-phosphate isomerase: NQ535_01250; glucose-6-phosphate isomerase, archaeal: NQ535_11200, NQ535_08650.
D-Glucose 1-phosphate <=> ADP-glucose. ATP + D-Glucose 1-phosphate <=> Diphosphate + ADP-glucose (R00948, EC 2.7.7.27). Catalysed by glucose-1-phosphate adenylyltransferase: NQ535_01290, glgD (NQ535_01295).
D-Glucose 1-phosphate <=> CDP-glucose. CTP + D-Glucose 1-phosphate <=> Diphosphate + CDP-glucose (R00956, EC 2.7.7.33). Catalysed by glucose-1-phosphate cytidylyltransferase: rfbF (NQ535_04270).
UDP-L-arabinose <=> UDP-L-arabinofuranose (R09009, EC 5.4.99.9). Catalysed by UDP-galactopyranose mutase: glf.
D-Mannose => D-Mannose 6-phosphate. Protein N(pi)-phospho-L-histidine + D-Mannose <=> Protein histidine + D-Mannose 6-phosphate (R02630, EC 2.7.1.191). Catalysed by mannose PTS system EIIA component: NQ535_13655; mannose PTS system EIIAB component: NQ535_26470; mannose PTS system EIIC component: NQ535_06090, NQ535_11185, NQ535_13640; mannose PTS system EIID component: NQ535_06095, NQ535_13645.
GDP-L-fucose <=> GDP-4-dehydro-6-deoxy-D-mannose. GDP-L-fucose + NADP+ <=> GDP-4-dehydro-6-deoxy-D-mannose + NADPH + H+ (R05692, EC 1.1.1.271). Catalysed by GDP-L-fucose synthase: NQ535_24815.
D-Fructose => D-Fructose 6-phosphate. ATP + D-Fructose <=> ADP + D-Fructose 6-phosphate (R00760, EC 2.7.1.4). Catalysed by fructokinase: NQ535_14870.
D-Glucose => alpha-D-Glucose 6-phosphate. Protein N(pi)-phospho-L-histidine + D-Glucose <=> Protein histidine + alpha-D-Glucose 6-phosphate (R02738, EC 2.7.1.199). Catalysed by sugar PTS system EIIA component: NQ535_02235, NQ535_05690; maltose/glucose PTS system EIICB component: NQ535_05680; glucose PTS system EIICBA or EIICB component: NQ535_13610.

## Other genes on the map
NQ535_06740: dihydrodipicolinate synthase family protein [K01639; EC 4.1.3.3]
NQ535_09290: Gfo/Idh/MocA family oxidoreductase [K13020; EC 1.1.1.335]
NQ535_19030: nucleotide sugar dehydrogenase [K02474; EC 1.1.1.136, 1.1.1.-]
gmd (NQ535_24825): GDP-mannose 4,6-dehydratase [K01711; EC 4.2.1.47]
rfbG (NQ535_04275): CDP-glucose 4,6-dehydratase [K01709; EC 4.2.1.45]
rfbH (NQ535_04280): lipopolysaccharide biosynthesis protein RfbH [K12452; EC 1.17.1.1]

## Compounds on the reference map, across all species
UDP-glucose; D-Glucose; UDP-N-acetyl-alpha-D-glucosamine; UDP-alpha-D-galactose; D-Fructose 6-phosphate; D-Fructose; GDP-mannose; D-Glucose 1-phosphate; CMP-N-acetylneuraminate; N-Acetyl-D-glucosamine; D-Mannose; UDP-glucuronate; D-Xylose; UDP-D-xylose; D-Glucuronate; UDP-N-acetyl-D-galactosamine; D-Arabinose; L-Arabinose; alpha-D-Glucose; N-Acetylneuraminate; D-Mannose 6-phosphate; GDP-L-fucose; D-Glucosamine; D-Galacturonate; D-Glucosamine 6-phosphate; N-Acetyl-D-glucosamine 6-phosphate; GDP-glucose; alpha-D-Galactose 1-phosphate; Chitin; ADP-glucose; CDP-glucose; UDP-D-galacturonate; D-Mannose 1-phosphate; N-Acetyl-D-mannosamine; alpha-D-Glucose 6-phosphate; Pectin; Chitosan; UDP-L-arabinose; GDP-D-mannuronate; alpha-D-Galactose; Ferricytochrome b5; Ferrocytochrome b5; L-Fucose; UDP-N-acetylmuramate; N-Acetyl-D-galactosamine; UDP-N-acetyl-D-mannosamine; CDP-4-dehydro-6-deoxy-D-glucose; GDP-4-dehydro-6-deoxy-D-mannose; UDP-apiose; Chitobiose; CDP-abequose; UDP-L-rhamnose; GDP-L-galactose; 1,4-beta-D-Xylan; Arabinan; N-Acetylmuramate; GDP-6-deoxy-D-talose; L-Fucose 1-phosphate; GDP-6-deoxy-D-mannose; N-Glycoloyl-neuraminate; CDP-3,6-dideoxy-D-glucose; CDP-3,6-dideoxy-D-mannose; CMP-N-glycoloylneuraminate; UDP-alpha-D-galactofuranose; beta-L-Arabinose 1-phosphate; 1-Phospho-alpha-D-galacturonate; UDP-4-dehydro-6-deoxy-D-glucose; N-Acetyl-D-mannosamine 6-phosphate; CDP-4-dehydro-3,6-dideoxy-D-glucose; N-Acetyl-alpha-D-glucosamine 1-phosphate; UDP-N-acetyl-2-amino-2-deoxy-D-glucuronate; UDP-2-acetamido-4-dehydro-2,6-dideoxyglucose; UDP-2-acetamido-4-amino-2,4,6-trideoxy-alpha-D-glucose; UDP-N-acetyl-3-(1-carboxyvinyl)-D-glucosamine; D-Glucuronate 1-phosphate; D-Glucosaminide; alpha-D-Glucosamine 1-phosphate; UDP-N-acetyl-D-mannosaminouronate; N-Acetylneuraminate 9-phosphate; D-Galactosamine 6-phosphate; UDP-6-sulfoquinovose; UDP-N-acetyl-D-galactosaminuronic acid; GDP-L-gulose; UDP-L-Ara4N; UDP-L-Ara4FN; UDP-L-Ara4O; Undecaprenyl phosphate alpha-L-Ara4FN; Undecaprenyl phosphate alpha-L-Ara4N; alpha-D-Arabinopyranose 1-phosphate; N-Acetylmuramic acid 6-phosphate; GDP-D-arabinopyranose; CDP-4-dehydro-3,6-dideoxy-D-glucose epimer; CDP-ascarylose; UDP-4-keto-rhamnose; N-Acetyl-alpha-D-galactosamine 1-phosphate; UDP-L-arabinofuranose; UDP-2,3-diacetamido-2,3-dideoxy-alpha-D-glucuronate; UDP-2,3-diacetamido-2,3-dideoxy-alpha-D-mannuronate; 1,6-Anhydro-N-acetyl-beta-muramate; UDP-2-acetamido-2,6-dideoxy-beta-L-arabino-hexos-4-ulose; UDP-4-amino-4,6-dideoxy-N-acetyl-beta-L-altrosamine; UDP-2,4-bis(acetamido)-2,4,6-trideoxy-beta-L-altropyranose; 2,4-Bis(acetamido)-2,4,6-trideoxy-beta-L-altropyranose; Pseudaminic acid; CMP-pseudaminic acid; UDP-N,N'-diacetylbacillosamine; UDP-2-acetamido-3-amino-2,3-dideoxy-alpha-D-glucuronate; UDP-2-acetamido-2-deoxy-alpha-D-ribo-hex-3-uluronate; N,N'-Diacetyllegionaminate; CMP-N,N'-diacetyllegionaminate; 2,4-Diacetamido-2,4,6-trideoxy-D-mannopyranose; GDP-4-amino-4,6-dideoxy-alpha-D-mannose; GDP-4-acetamido-4,6-dideoxy-alpha-D-mannose; 3-Deoxy-D-glycero-D-galacto-non-2-ulopyranosonate; N-Acetylmuramic acid alpha-1-phosphate; 3-Deoxy-D-glycero-D-galacto-non-2-ulopyranosonate 9-phosphate; CMP-3-deoxy-D-glycero-D-galacto-non-2-ulopyranosonate; alpha-D-Galactosamine 1-phosphate

## Modules complete in this genome
UDP-Gal biosynthesis, Gal => UDP-Gal (M00554)
UDP-GlcNAc biosynthesis, prokaryotes, Fru-6P => UDP-GlcNAc (M00909)
UDP-MurNAc biosynthesis, Fru-6P => UDP-MurNAc (M00995)
UDP-Galf biosynthesis, UDP-Glc => UDP-Galf (M01004)

## Related pathways
Glycolysis / Gluconeogenesis; Pentose and glucuronate interconversions; Fructose and mannose metabolism; Galactose metabolism; Ascorbate and aldarate metabolism; Starch and sucrose metabolism; Polyketide sugar unit biosynthesis; Acarbose and validamycin biosynthesis; Lipopolysaccharide biosynthesis; Peptidoglycan biosynthesis
